A KEGG organism pathway
Organism: Sporosarcina thermotolerans (Prokaryotes > Bacteria > Bacilli > Sporosarcina)
Projected from a reference pathway through KEGG orthologs, so not all of it need apply to this organism.
Only part of this genome's gene assignments is listed here.

Reactions
- 1-Hydroxymethylnaphthalene => 1-Naphthaldehyde. 1-Hydroxymethylnaphthalene + NAD+ <=> 1-Naphthaldehyde + NADH + H+ (R06917, EC 1.1.1.1). Catalysed by alcohol dehydrogenase, propanol-preferring: QNH10_06810.
- (2-Naphthyl)methanol => 2-Naphthaldehyde. (2-Naphthyl)methanol + NAD+ <=> 2-Naphthaldehyde + NADH + H+ (R06927, EC 1.1.1.1). Catalysed by alcohol dehydrogenase, propanol-preferring: QNH10_06810.

This pathway is Naphthalene degradation - Sporosarcina thermotolerans.
KEGG pathway stho00626
Class: Metabolism > Xenobiotics biodegradation and metabolism
